Adenosylcobalamin biosynthesis in Duganella alba

Class: Cofactor biosynthesis. Proteins placed by automatic annotation (unreviewed entries).

Sub-pathway: cob(II)yrinate a,c-diamide from precorrin-2 (aerobic route)
Step 1 of 10: precorrin-2 C(20)-methyltransferase (EC 2.1.1.130). Genes: cobI (GJ697_15950, A0A6L5QHN5)
  precorrin-2 + S-adenosyl-L-methionine = precorrin-3A + S-adenosyl-L-homocysteine + H(+) [RHEA:16841]

Sub-pathway: cob(II)yrinate a,c-diamide from sirohydrochlorin (anaerobic route)
Step 6 of 10: cobalt-precorrin-5B (C(1))-methyltransferase (EC 2.1.1.195). Genes: cbiD (GJ697_15940, A0A6L5QJ62)
  Co-precorrin-5B + S-adenosyl-L-methionine = Co-precorrin-6A + S-adenosyl-L-homocysteine [RHEA:26285]
Step 10 of 10: cobyrinate a,c-diamide synthase (glutamine-hydrolyzing) (EC 6.3.5.11). Genes: cbiA (GJ697_28110, A0A6L5QPS8)
  cob(II)yrinate + 2 L-glutamine + 2 ATP + 2 H2O = cob(II)yrinate a,c diamide + 2 L-glutamate + 2 ADP + 2 phosphate + 2 H(+) [RHEA:26289]

Sub-pathway: adenosylcobalamin from cob(II)yrinate a,c-diamide
Step 2 of 7: corrinoid adenosyltransferase (EC 2.5.1.17). Genes: cobO (GJ697_28105, A0A6L5QQR5)
  2 cob(II)alamin + reduced [electron-transfer flavoprotein] + 2 ATP = 2 adenosylcob(III)alamin + 2 triphosphate + oxidized [electron-transfer flavoprotein] + 3 H(+) [RHEA:28671]
  2 cob(II)yrinate a,c diamide + reduced [electron-transfer flavoprotein] + 2 ATP = 2 adenosylcob(III)yrinate a,c-diamide + 2 triphosphate + oxidized [electron-transfer flavoprotein] + 3 H(+) [RHEA:11528]
Step 5 of 7: adenosylcobinamide-phosphate guanylyltransferase (EC 2.7.7.62); adenosylcobinamide kinase (EC 2.7.1.156). Genes: cobU (GJ697_28115, A0A6L5QPH1)
  adenosylcob(III)inamide phosphate + GTP + H(+) = adenosylcob(III)inamide-GDP + diphosphate [RHEA:22712]
  adenosylcob(III)inamide + GTP = adenosylcob(III)inamide phosphate + GDP + H(+) [RHEA:15765]
  adenosylcob(III)inamide + ATP = adenosylcob(III)inamide phosphate + ADP + H(+) [RHEA:15769]
Step 7 of 7: adenosylcobinamide-GDP ribazoletransferase (EC 2.7.8.26). Genes: cobS (GJ697_28080, A0A6L5QPD6)
  alpha-ribazole + adenosylcob(III)inamide-GDP = adenosylcob(III)alamin + GMP + H(+) [RHEA:16049]
  alpha-ribazole 5'-phosphate + adenosylcob(III)inamide-GDP = adenosylcob(III)alamin 5'-phosphate + GMP + H(+) [RHEA:23560]

Not placed at a step:
Member: threonine-phosphate decarboxylase (EC 4.1.1.81). Genes: GJ697_28125 (A0A6L5QQV1)
  O-phospho-L-threonine + H(+) = (R)-1-aminopropan-2-yl phosphate + CO2 [RHEA:11492]
Other members. Genes: cbiE (GJ697_15945, A0A6L5QHP1), cbiN (GJ697_15910, A0A6L5QHT9), cobJ (GJ697_15965, A0A6L5QHX8), cobD (GJ697_16160, A0A6L5QHY4), cobM (GJ697_15925, A0A6L5QHY5), cbiM (GJ697_15905, A0A6L5QI52), GJ697_15935 (A0A6L5QK09), cobQ (GJ697_28135, A0A6L5QPB4), cobD (GJ697_28120, A0A6L5QS87)
